Organism: Sequoiadendron giganteum
Source: MapMan bin assignment (PLAZA 5.0)

Genes assigned to this bin (1):
- SEGI_27588

MapMan bin: Photosynthesis > photophosphorylation > cytochrome b6/f complex > component PetM/VII
Identifier: 1.1.2.7
Parent bin: Photosynthesis > photophosphorylation > cytochrome b6/f complex
